MapMan bin: Protein biosynthesis > organelle machinery > mitochondrial ribosome > small ribosomal subunit proteome > component mtRPS19
Species: Brassica napus
Database: MapMan bin assignment (PLAZA 5.0)
Identifier: 17.7.1.2.17
Parent bin: Protein biosynthesis > organelle machinery > mitochondrial ribosome > small ribosomal subunit proteome

Genes assigned to this bin (6):
A01p31250, A03p43380, A07p08550, C01p39820, C03p53300, C07p13360
